Efferocytosis - Citrobacter tructae
KEGG pathway citz04148
Organism: Citrobacter tructae (Prokaryotes > Bacteria > Enterobacteria > Citrobacter)
Derived from the reference map by orthology, which does not show that the pathway is active here.
Only part of this genome's gene assignments is listed here.
Class: Cellular Processes > Transport and catabolism

## Genes
  petA (E4Z61_06830): ubiquinol-cytochrome c reductase iron-sulfur subunit [K00411; EC 7.1.1.8]
  E4Z61_20750: ornithine decarboxylase [K01581; EC 4.1.1.17]
